Chromatin organisation > nucleosome remodeling > other chromatin remodeling activities > Rad5/16-like group > chromatin remodeling factor (Rad5)
Sequoiadendron giganteum, MapMan bin assignment (PLAZA 5.0)

Identifier: 12.4.8.3.1
Parent bin: Chromatin organisation > nucleosome remodeling > other chromatin remodeling activities > Rad5/16-like group

Genes assigned to this bin (1):
- SEGI_29164
